Pathway: Flagellar assembly - Pantoea phytobeneficialis
KEGG pathway ppho02040
Organism: Pantoea phytobeneficialis (Prokaryotes > Bacteria > Enterobacteria > Pantoea)
Genes are placed on KEGG's reference pathway by orthology. The organism may not use every step.
Class: Cellular Processes > Cell motility

Genes:
CTZ24_16715: flagellar hook-basal body complex protein FliE [K02408]
CTZ24_16710: flagellar M-ring protein FliF [K02409]
CTZ24_16705: flagellar motor switch protein FliG [K02410]
CTZ24_16700: flagellar assembly protein FliH [K02411]
fliI (CTZ24_16695): flagellum-specific ATP synthase FliL [K02412; EC 7.4.2.8]
fliJ (CTZ24_16690): flagella biosynthesis chaperone FliJ [K02413]
CTZ24_16685: flagellar hook-length control protein FliK [K02414]
CTZ24_16680: flagellar basal body-associated protein FliL [K02415]
CTZ24_16675: flagellar motor switch protein FliM [K02416]
CTZ24_16670: flagellar motor switch protein FliN [K02417]
fliO (CTZ24_16665): flagellar biosynthetic protein FliO [K02418]
fliP (CTZ24_16660): flagellar biosynthetic protein FliP [K02419]
fliQ (CTZ24_16655): flagellar biosynthetic protein FliQ [K02420]
fliR (CTZ24_16650): flagellar type III secretion system protein FliR [K02421]
CTZ24_17075: flagellar protein FlhE [K03516]
flhA (CTZ24_17070): flagellar biosynthesis protein FlhA [K02400]
flhB (CTZ24_17065): flagellar type III secretion system protein FlhB [K02401]
CTZ24_07825: flagellar basal body P-ring formation protein FlgA [K02386]
CTZ24_07830: flagellar basal body rod protein FlgB [K02387]
flgC (CTZ24_07835): flagellar basal body rod protein FlgC [K02388]
CTZ24_07840: flagellar hook assembly protein FlgD [K02389]
flgE (CTZ24_07845): flagellar hook protein FlgE [K02390]
flgF (CTZ24_07850): flagellar basal body rod protein FlgF [K02391]
flgG (CTZ24_07855): flagellar basal-body rod protein FlgG [K02392]
CTZ24_07860: flagellar basal body L-ring protein FlgH [K02393]
flgI (CTZ24_07865): flagellar basal body P-ring protein FlgI [K02394]
flgJ (CTZ24_07870): flagellar assembly peptidoglycan hydrolase FlgJ [K02395]
CTZ24_07875: flagellar hook-associated protein FlgK [K02396]
flgL (CTZ24_07880): flagellar hook-filament junction protein FlgL [K02397]
CTZ24_16770: flagellin FliC [K02406]
CTZ24_16765: flagellar filament capping protein FliD [K02407]
CTZ24_21895: flagellar filament capping protein FliD [K02407]
fliS (CTZ24_16760): flagella export chaperone FliS [K02422]
CTZ24_16755: flagella biosynthesis regulatory protein FliT [K02423]
motA (CTZ24_08525): flagellar motor stator protein MotA [K02556]
CTZ24_08530: motility protein MotB [K02557]
CTZ24_07820: anti-sigma-28 factor FlgM [K02398]
CTZ24_07815: flagellar biosynthesis protein FlgN [K02399]
CTZ24_16835: cystine ABC transporter substrate-binding protein [K02424]
CTZ24_16825: flagella biosynthesis regulatory protein FliZ [K02425]
CTZ24_11545: RNA polymerase sigma factor RpoD [K03086]
CTZ24_08515: flagellar transcriptional regulator FlhD [K02403]
CTZ24_08520: flagellar transcriptional regulator FlhC [K02402]
CTZ24_02400: RNA polymerase sigma-54 factor [K03092]
fliA (CTZ24_16820): RNA polymerase sigma factor FliA [K02405]
